L-tryptophan biosynthesis in Paraburkholderia humisilvae

Class: Amino-acid biosynthesis. Proteins placed by automatic annotation (unreviewed entries).

Sub-pathway: L-tryptophan from chorismate
Step 1 of 5: anthranilate synthase (EC 4.1.3.27). Genes: trpE (LMG29542_03662, A0A6J5E3T3)
  chorismate + L-glutamine = anthranilate + pyruvate + L-glutamate + H(+) [RHEA:21732]
Step 2 of 5: anthranilate phosphoribosyltransferase (EC 2.4.2.18). Genes: trpD (LMG29542_03660, A0A6J5E018)
  N-(5-phospho-beta-D-ribosyl)anthranilate + diphosphate = 5-phospho-alpha-D-ribose 1-diphosphate + anthranilate [RHEA:11768]
Step 3 of 5: phosphoribosylanthranilate isomerase (EC 5.3.1.24). Genes: trpF (LMG29542_06334, A0A6J5EUV9)
  N-(5-phospho-beta-D-ribosyl)anthranilate = 1-(2-carboxyphenylamino)-1-deoxy-D-ribulose 5-phosphate [RHEA:21540]
Step 4 of 5: indole-3-glycerol-phosphate synthase (EC 4.1.1.48). Genes: trpC_1 (LMG29542_03659, A0A6J5E354), trpC_2 (LMG29542_05025, A0A6J5EID1)
  1-(2-carboxyphenylamino)-1-deoxy-D-ribulose 5-phosphate + H(+) = (1S,2R)-1-C-(indol-3-yl)glycerol 3-phosphate + CO2 + H2O [RHEA:23476]
Step 5 of 5: tryptophan synthase (EC 4.2.1.20). Genes: trpA (LMG29542_06331, A0A6J5EUU4), trpB (LMG29542_06333, A0A6J5EZ89)
  (1S,2R)-1-C-(indol-3-yl)glycerol 3-phosphate + L-serine = D-glyceraldehyde 3-phosphate + L-tryptophan + H2O [RHEA:10532]
